Ubiquinone and other terpenoid-quinone biosynthesis in Lactobacillus sanfranciscensis DSM 20451
Subsystem of AGORA2 Lactobacillus sanfranciscensis DSM 20451, a genome-scale metabolic model of Lactobacillus sanfranciscensis DSM 20451, version 2.01. It holds 15 reactions and 2 genes.
Reactions are grouped by the subsystem they have in other AGORA2 strains.

- 4-hydroxybenzoate + all-trans-Octaprenyl diphosphate => 3-Octaprenyl-4-hydroxybenzoate + Diphosphate in the cytoplasm. Hydroxybenzoate octaprenyltransferase (EC 2.5.1.39), no gene assigned.
- 3-Octaprenyl-4-hydroxybenzoate + H+ => 2-Octaprenylphenol + CO2 in the cytoplasm. Octaprenyl-hydroxybenzoate decarboxylase (EC 4.1.1.-), no gene assigned.
- 2-Octaprenylphenol + 2 ATP + 3 H2O + NAD+ => 2-Octaprenyl-6-hydroxyphenol + 2 ADP + 3 H+ + NADH + 2 phosphate in the cytoplasm. 2-Octaprenylphenol hydroxylase (anaerobic), no gene assigned.
- 2-Octaprenyl-6-hydroxyphenol + S-Adenosyl-L-methionine => 2-Octaprenyl-6-methoxyphenol + S-Adenosyl-L-homocysteine + H+ in the cytoplasm. 2-octaprenyl-6-hydroxyphenol methylase (EC 2.1.1.222, 2.1.1.64), no gene assigned.
- 2-Octaprenyl-6-methoxyphenol + 2 ATP + 3 H2O + NAD+ => 2-Octaprenyl-6-methoxy-1,4-benzoquinol + 2 ADP + 3 H+ + NADH + 2 phosphate in the cytoplasm. 2-octaprenyl-6-methoxyphenol hydroxylase (anaerobic) (EC 1.14.13.-), no gene assigned.
- 2-Octaprenyl-6-methoxy-1,4-benzoquinol + S-Adenosyl-L-methionine => 2-Octaprenyl-3-methyl-6-methoxy- 1,4-benzoquinol + S-Adenosyl-L-homocysteine + H+ in the cytoplasm. 2-Octaprenyl-6-methoxy-benzoquinol methylase (EC 2.1.1.201), no gene assigned.
- 2-Octaprenyl-3-methyl-6-methoxy- 1,4-benzoquinol + 2 ATP + 3 H2O + NAD+ => 2-Octaprenyl-3-methyl-5-hydroxy-6-methoxy-1,4-benzoquinol + 2 ADP + 3 H+ + NADH + 2 phosphate in the cytoplasm. 2-Octaprenyl-3-methyl-6-methoxy-1,4-benzoquinol hydroxylase (anaerobic) (EC 1.14.13.-), no gene assigned.
- 2-Octaprenyl-3-methyl-5-hydroxy-6-methoxy-1,4-benzoquinol + S-Adenosyl-L-methionine => S-Adenosyl-L-homocysteine + H+ + Ubiquinol-8 in the cytoplasm. 3-Dimethylubiquinonol 3-methyltransferase (EC 2.1.1.64), no gene assigned.
- S-Adenosyl-L-homocysteine + H+ + Menaquinone 7 => 2-Demethylmenaquinone 7 + S-Adenosyl-L-methionine in the cytoplasm. S-adenosylmethione:2-demthylmenaquinone methyltransferase (menaquinone 7), reversed (EC 2.1.1.163), no gene assigned.
- 2-Demethylmenaquinone 7 + CO2 + NADH + Diphosphate => 1,4-Dihydroxy-2-naphthoate + all-trans-Heptaprenyl diphosphate + NAD+ in the cytoplasm. 1,4-dihydroxy-2-naphthoate polyprenyltransferase (EC 2.5.1.74), no gene assigned.
- 1,4-Dihydroxy-2-naphthoate + H+ + all-trans-Octaprenyl diphosphate => 2-Demethylmenaquinol 8 + CO2 + Diphosphate in the cytoplasm. 1,4-dihydroxy-2-naphthoate octaprenyltransferase (EC 2.5.1.74), no gene assigned.
- 2-Demethylmenaquinol 8 + S-Adenosyl-L-methionine => S-Adenosyl-L-homocysteine + H+ + Menaquinol 8 in the cytoplasm. S-adenosylmethione:2-demthylmenaquinole methyltransferase (menaquinone 8) (EC 2.1.1.163), no gene assigned.
- ATP + CoA + o-Succinylbenzoate => AMP + Diphosphate + O-Succinylbenzoyl-CoA in the cytoplasm. o-succinylbenzoate-CoA ligase (EC 6.2.1.26), encoded by FD36_RS04000.
- H+ + O-Succinylbenzoyl-CoA => 1,4-Dihydroxy-2-naphthoyl-CoA + H2O in the cytoplasm. 1,4-dihydroxy-2-naphthoyl-CoA synthase, encoded by FD36_RS03995.
- O-Succinylbenzoyl-CoA => CoA + 1,4-Dihydroxy-2-naphthoate in the cytoplasm. naphthoate synthase (EC 4.1.3.36), encoded by FD36_RS03995.